One subsystem of EMBL GEMs Acinetobacter schindleri ACE, a genome-scale metabolic model of Acinetobacter schindleri ACE: 3 reactions and 4 genes.
The model file names no subsystems; reactions are grouped by the subsystem or pathway that their identifiers have in BiGG, VMH, KEGG or MetaCyc, so a group may be only a fragment of its pathway.

1. Amidase, EC 3.5.1.4
   H2O + Acetamide → Acetate + Ammonium  (cytosol)
   Genes: WP_076752864.1 or WP_076753484.1

2. Choline dehydrogenase, EC 1.1.1.1
   Choline + NAD+ → Betaine aldehyde + H+ + NADH  (cytosol)
   Genes: WP_076753551.1

3. D amino acid oxidase, EC 1.4.3.3
   D-Alanine + H2O + O2 → Hydrogen peroxide + Ammonium + Pyruvate  (cytosol)
   Genes: WP_076753166.1

Genes: WP_076752864.1, WP_076753484.1, WP_076753551.1, WP_076753166.1

Subsystem: Other Amino Acid Metabolism